Ubiquinone biosynthesis in Pseudoblastomonas halimionae

Class: Cofactor biosynthesis. Proteins placed by automatic annotation (unreviewed entries).

Member: 4-hydroxybenzoate polyprenyltransferase (EC 2.5.1.39). Genes: ubiA (GRI68_01715, A0A6I4U1S9)
  all-trans-octaprenyl diphosphate + 4-hydroxybenzoate = 4-hydroxy-3-(all-trans-octaprenyl)benzoate + diphosphate [RHEA:27782]
Member: 2-methoxy-6-polyprenyl-1,4-benzoquinol methylase (EC 2.1.1.201); demethylmenaquinone methyltransferase (EC 2.1.1.163). Genes: ubiE (GRI68_01090, A0A6I4U0L8)
  a 2-methoxy-6-(all-trans-polyprenyl)benzene-1,4-diol + S-adenosyl-L-methionine = a 5-methoxy-2-methyl-3-(all-trans-polyprenyl)benzene-1,4-diol + S-adenosyl-L-homocysteine + H(+) [RHEA:28286]
  a 2-demethylmenaquinol + S-adenosyl-L-methionine = a menaquinol + S-adenosyl-L-homocysteine + H(+) [RHEA:42640]
Member: 3-demethylubiquinol 3-O-methyltransferase (EC 2.1.1.64); 2-polyprenyl-6-hydroxyphenol methylase (EC 2.1.1.222). Genes: ubiG (GRI68_01210, A0A6I4TYU5)
  a 3-demethylubiquinol + S-adenosyl-L-methionine = a ubiquinol + S-adenosyl-L-homocysteine + H(+) [RHEA:44380]
  a 3-(all-trans-polyprenyl)benzene-1,2-diol + S-adenosyl-L-methionine = a 2-methoxy-6-(all-trans-polyprenyl)phenol + S-adenosyl-L-homocysteine + H(+) [RHEA:31411]
Member: 3-demethoxyubiquinol 3-hydroxylase (EC 1.14.99.60). Genes: coq7 (GRI68_11955, A0A6I4U7L3)
  a 5-methoxy-2-methyl-3-(all-trans-polyprenyl)benzene-1,4-diol + AH2 + O2 = a 3-demethylubiquinol + A + H2O [RHEA:50908]
Other members. Genes: ubiB (GRI68_01095, A0A6I4U1F6), GRI68_00485 (A0A6I4U377), ubiM (GRI68_09480, A0A6I4U3U5)
